Glyoxylate cycle in Shewanella hanedai

Class: Carbohydrate metabolism. Proteins placed by automatic annotation (unreviewed entries).

Sub-pathway: (S)-malate from isocitrate
Step 2 of 2: malate synthase (EC 2.3.3.9). Genes: glcB (FN961_21835, A0A553JID4), glcB (FN961_19170, A0A553JJU2)
  glyoxylate + acetyl-CoA + H2O = (S)-malate + CoA + H(+) [RHEA:18181]
